Gluconeogenesis in Boudabousia tangfeifanii

Class: Carbohydrate biosynthesis. Proteins placed by automatic annotation (unreviewed entries).

Member: phosphoenolpyruvate carboxykinase (GTP) (EC 4.1.1.32). Genes: pckG (BK816_06950, A0A1D9ML86)
  oxaloacetate + GTP = phosphoenolpyruvate + GDP + CO2 [RHEA:10388]
Member: glucose-6-phosphate isomerase (EC 5.3.1.9). Genes: pgi (BK816_06680, A0A1D9ML39)
  alpha-D-glucose 6-phosphate = beta-D-fructose 6-phosphate [RHEA:11816]
Member: triose-phosphate isomerase (EC 5.3.1.1). Genes: tpiA (BK816_04220, A0A1D9MJX0)
  D-glyceraldehyde 3-phosphate = dihydroxyacetone phosphate [RHEA:18585]
